Sphingolipid metabolism in Capronia epimyces CBS 606.96

Class: Lipid metabolism. Proteins placed by automatic annotation (unreviewed entries).

Member: sphingolipid 4-desaturase (EC 1.14.19.17). Genes: A1O3_03854 (W9YB97)
  an N-acylsphinganine + 2 Fe(II)-[cytochrome b5] + O2 + 2 H(+) = an N-acylsphing-4-enine + 2 Fe(III)-[cytochrome b5] + 2 H2O [RHEA:46544]
Other members. Genes: A1O3_00237 (W9YFM0), A1O3_01895 (W9YHW2)
